Malonyl-CoA biosynthesis in Desulfofarcimen acetoxidans DSM 771

Class: Lipid metabolism. Proteins placed by automatic annotation (unreviewed entries).

Sub-pathway: malonyl-CoA from acetyl-CoA
Step 1 of 1: biotin carboxylase (EC 6.3.4.14). Genes: Dtox_2602 (C8W0Z9)
  N(6)-biotinyl-L-lysyl-[protein] + hydrogencarbonate + ATP = N(6)-carboxybiotinyl-L-lysyl-[protein] + ADP + phosphate + H(+) [RHEA:13501]
Step 1 of 1: acetyl-CoA carboxytransferase (EC 2.1.3.15). Genes: accD (Dtox_0812, C8W256), accA (Dtox_0813, C8W257)
  N(6)-carboxybiotinyl-L-lysyl-[protein] + acetyl-CoA = N(6)-biotinyl-L-lysyl-[protein] + malonyl-CoA [RHEA:54728]
